A KEGG organism pathway
Organism: Leuconostoc lactis (Prokaryotes > Bacteria > Bacilli > Leuconostoc)
The steps and any description are KEGG's general ones. This genome's genes are matched to them by orthology.

Reaction sequence 1:
Step 1: Acetyl-CoA <=> Acetyl phosphate. Acetyl-CoA + Orthophosphate <=> CoA + Acetyl phosphate (R00230, EC 2.3.1.8). Catalysed by phosphate acetyltransferase: BCR17_01375.
Step 2: Acetyl phosphate <=> Acetate. ATP + Acetate <=> ADP + Acetyl phosphate (R00315, EC 2.7.2.1). Catalysed by acetate kinase: BCR17_00450, BCR17_02765.

Further reactions:
* Acetyl-CoA => Malonyl-CoA. ATP + Acetyl-CoA + HCO3- <=> ADP + Orthophosphate + Malonyl-CoA (R00742, EC 6.4.1.2). Catalysed by acetyl-CoA carboxylase, biotin carboxylase subunit: BCR17_02585; acetyl-CoA carboxylase carboxyl transferase subunit alpha: BCR17_02575; acetyl-CoA carboxylase carboxyl transferase subunit beta: BCR17_02580; acetyl-CoA carboxylase biotin carboxyl carrier protein: BCR17_02595.
* Phosphoenolpyruvate => Oxaloacetate. Orthophosphate + Oxaloacetate <=> H2O + Phosphoenolpyruvate + CO2 (R00345, EC 4.1.1.31). Catalysed by phosphoenolpyruvate carboxylase: BCR17_05715.
* Formate + Tetrahydrofolate => 10-Formyltetrahydrofolate. Tetrahydrofolate + Formate + ATP <=> ADP + Orthophosphate + 10-Formyltetrahydrofolate (R00943, EC 6.3.4.3). Catalysed by formate--tetrahydrofolate ligase: BCR17_01090.
* 10-Formyltetrahydrofolate => 5,10-Methenyltetrahydrofolate. 5,10-Methenyltetrahydrofolate + H2O <=> 10-Formyltetrahydrofolate + H+ (R01655, EC 3.5.4.9). Catalysed by methylenetetrahydrofolate dehydrogenase (NADP+) / methenyltetrahydrofolate cyclohydrolase: BCR17_05895.
* 5,10-Methenyltetrahydrofolate => 5,10-Methylenetetrahydrofolate. 5,10-Methylenetetrahydrofolate + NADP+ <=> 5,10-Methenyltetrahydrofolate + NADPH (R01220, EC 1.5.1.5). Catalysed by methylenetetrahydrofolate dehydrogenase (NADP+) / methenyltetrahydrofolate cyclohydrolase: BCR17_05895.

Name of this pathway: Carbon fixation pathways in prokaryotes - Leuconostoc lactis
KEGG pathway llf00720
Class: Metabolism > Energy metabolism

Carbon fixation is an important pathway for autotrophs living in various environments. Plants and cyanobacteria fix CO2 as organic compounds using solar energy mainly by the reductive pentose phosphate cycle (also called Calvin cycle, Calvin-Benson cycle, or Calvin-Benson-Bassham cycle). There are, at least, five additional carbon fixation pathways known to exist in autotrophic bacteria and archaea, which differ in reducing compounds, energy source, and oxygen sensitivity of enzymes. (i) The reductive citric acid cycle (Arnon-Buchanan cycle) is found in microaerophiles and anaerobes, such as green sulfur bacteria. In one complete turn of this cycle, four molecules of CO2 are fixed by the enzymes that are sensitive to oxygen, resulting in the production of one molecule of oxaloacetate, which is itself an intermediate of the cycle. (ii) The reductive acetyl-CoA pathway (Wood-Ljungdahl pathway) is found in strictly anaerobic bacteria and archaea (Proteobacteria, Planctomycetes, Spirochaetes, and Euryarchaeota), some of which are methane-forming. A bifunctional enzyme, carbon monoxide dehydrogenase/acetyl-CoA synthase, catalyzes the reactions from CO2 to CO and from CO2 to a methyl group, and then to generate acetyl-CoA. (iii) The 3-hydroxypropionate bicycle is found in some green non-sulphur bacteria of the family Chloroflexaceae. In one complete turn of this bicycle, three molecules of bicarbonate are converted into one molecule of pyruvate. In addition, this bicycle provides the secondary benefit of useful intermediates for biosynthesis: acetyl-CoA, glyoxylate, and succinyl-CoA. (iv) The hydroxypropionate-hydroxybutyrate cycle is found in aerobic Crenarchaeota, Acidianus, Metallosphaera, and Sulfolobales. Some of the intermediates and the carboxylation reactions are the same as in the 3-hydroxypropionate bicycle. One complete turn of this cycle generates two molecules of acetyl-CoA, one of which is reutilized in the the cycle and the other is removed for cell material biosynthesis. (v) The dicarboxylate-hydroxybutyrate cycle was named after its intermediates: succinate (a kind of dicarboxylate) and hydroxybutyrate. This cycle has been found only in Ignicoccus hospitals, a strictly anaerobic hyperthermophilic archaea. Recent genome study suggests that this cycle may exist in Desulfurococcales (to which Ignicoccus belongs) and Thermoproteales (a taxon close to the origin of archaea). The first half of the cycle, from acetyl-CoA to succinate-CoA, corresponds to the reductive citric acid cycle and the latter half of the cycle, from succinate-CoA to two molecules of acetyl-CoA, corresponds to the hydroxypropionate-hydroxybutyrate cycle.

Modules complete in this genome:
* Phosphate acetyltransferase-acetate kinase pathway, acetyl-CoA => acetate (M00579)
